Urea degradation in Providencia stuartii

Class: Nitrogen metabolism. Proteins placed by automatic annotation (unreviewed entries).

Sub-pathway: CO(2) and NH(3) from urea (urease route)
Step 1 of 1: urease (EC 3.5.1.5). Genes: ureC (A3Q29_07215, A0A1S1HLP8), ureA (A3Q29_07205, A0A1S1HN05), ureB (A3Q29_07210, A0A1S1HPI8)
  urea + 2 H2O + H(+) = hydrogencarbonate + 2 NH4(+) [RHEA:20557]
